Fatty acid activation in Dethiosulfatarculus sandiegensis SPR
Subsystem of EMBL GEMs Dethiosulfatarculus sandiegensis SPR, a genome-scale metabolic model of Dethiosulfatarculus sandiegensis SPR. It holds 3 reactions and 3 genes.
The model file names no subsystems; reactions are grouped by the subsystem or pathway that their identifiers have in BiGG, VMH, KEGG or MetaCyc, so a group may be only a fragment of its pathway.

1. Fatty acid  CoA ligase  hexadecanoate, EC 6.2.1.3
   ATP + Coenzyme A + Hexadecanoate (n-C16:0) → AMP + Palmitoyl-CoA (n-C16:0CoA) + Diphosphate  (cytosol)
   Genes: WP_044346186.1 or WP_044348021.1 or WP_044350784.1

2. Fatty acid  CoA ligase  hexadecenoate
   ATP + Coenzyme A + Hexadecenoate (n-C16:1) → AMP + Hexadecenoyl-CoA (n-C16:1CoA) + Diphosphate  (cytosol)
   Genes: WP_044346186.1 or WP_044348021.1

3. Fatty acid  CoA ligase  octadecenoate
   ATP + Coenzyme A + Octadecenoate (n-C18:1) → AMP + Octadecenoyl-CoA (n-C18:1CoA) + Diphosphate  (cytosol)
   Genes: WP_044346186.1 or WP_044348021.1